Protein ubiquitination in Drosophila mauritiana

Class: Protein modification. Proteins placed by automatic annotation (unreviewed entries).

Other members. Genes: LOC117135247 (A0A6P8J7I9), LOC117135924 (A0A6P8JAB7), LOC117135971 (A0A6P8JAN7), LOC117136444 (A0A6P8JCF4), LOC117136944 (A0A6P8JD59), LOC117135125 (A0A6P8JDB5), LOC117137417 (A0A6P8JEZ9), LOC117137180 (A0A6P8JFG7), LOC117138138 (A0A6P8JJF2), LOC117139404 (A0A6P8JNQ7), LOC117139683 (A0A6P8JPN9), LOC117140132 (A0A6P8JQP1), LOC117140215 (A0A6P8JRZ7), LOC117137853 (A0A6P8JS60), LOC117140746 (A0A6P8JSV0), LOC117138106 (A0A6P8JTC8), LOC117140512 (A0A6P8JTG2), LOC117140995 (A0A6P8JTT4), LOC117141083 (A0A6P8JU44), LOC117138422 (A0A6P8JV38), LOC117140994 (A0A6P8JV45), LOC117141176 (A0A6P8JVU6), LOC117141226 (A0A6P8JW06), LOC117141713 (A0A6P8JWH5), LOC117139082 (A0A6P8JX87), LOC117141790 (A0A6P8JY84), LOC117142252 (A0A6P8K012), LOC117142249 (A0A6P8K037), LOC117138507 (A0A6P8K296), LOC117143437 (A0A6P8K560), LOC117139947 (A0A6P8K6N9), LOC117144154 (A0A6P8K8D0), LOC117143974 (A0A6P8K904), LOC117144488 (A0A6P8K997), LOC117142053 (A0A6P8KCC1), LOC117145470 (A0A6P8KD26), LOC117142298 (A0A6P8KFI2), LOC117146432 (A0A6P8KGV5), LOC117146712 (A0A6P8KHX9), LOC117147131 (A0A6P8KJP9), LOC117147631 (A0A6P8KLD4), LOC117146352 (A0A6P8KMJ3), LOC117146441 (A0A6P8KMZ7), LOC117148565 (A0A6P8KPD5), LOC117144957 (A0A6P8KQU7), LOC117150381 (A0A6P8KS92), LOC117148618 (A0A6P8KSF0), LOC117147800 (A0A6P8KVR9), LOC117148514 (A0A6P8L0I5), LOC117148670 (A0A6P8L1K9), LOC117150492 (A0A6P8L5S1), LOC117148275 (A0A6P8L6S3), LOC117148112 (A0A6P8L7P2), LOC117148597 (A0A6P8LAE9)
